# Bacterial secretion system - Bacteroides eggerthii
KEGG pathway beg03070
Organism: Bacteroides eggerthii (Prokaryotes > Bacteria > Bacteroidota > Bacteroides)
Genes are placed on KEGG's reference pathway by orthology. The organism may not use every step.
Class: Environmental Information Processing > Membrane transport

[Genes]
* INE88_00228: Outer membrane efflux protein [K12340]
* INE88_00540: Outer membrane efflux protein [K12340]
* INE88_00656: Outer membrane efflux protein [K12340]
* INE88_01235: Outer membrane efflux protein [K12340]
* tolC_1 (INE88_01359): Outer membrane protein TolC [K12340]
* INE88_02108: Outer membrane efflux protein [K12340]
* INE88_02223: Outer membrane efflux protein [K12340]
* tolC_2 (INE88_02312): Outer membrane protein TolC [K12340]
* bepC (INE88_03414): Outer membrane efflux protein BepC [K12340]
* INE88_03886: Outer membrane efflux protein [K12340]
* INE88_04075: Outer membrane efflux protein [K12340]
* INE88_01964: Protein export membrane protein [K12257]
* INE88_02996: Preprotein translocase SecG subunit [K03075]
* secY (INE88_02088): Protein translocase subunit SecY [K03076]
* INE88_03154: Preprotein translocase subunit [K03210]
* INE88_03649: 60Kd inner membrane protein [K03217]
* INE88_02981: SecA DEAD-like domain protein [K03070; EC 7.4.2.8]
* ftsY (INE88_03866): Signal recognition particle receptor FtsY [K03110]
* ffh (INE88_00220): Signal recognition particle protein [K03106; EC 3.6.5.4]
* INE88_02586: mttA/Hcf106 family protein [K03116]
* INE88_02587: Sec-independent protein translocase protein (TatC) [K03118]
